One subsystem of AGORA2 Bacillus simplex ERR2221243, a genome-scale metabolic model of Bacillus simplex ERR2221243, version 2.01: 31 reactions and 54 genes.

- 5-Deoxyadenosine + H2O => 5-deoxyribose + Adenine in the cytosol. 5-deoxyadenosine nuclosidase, no gene assigned.
- N(2)-acetyl-L-ornithine + 2-Oxoglutarate <=> 2-acetamido-5-oxopentanoate + L-glutamate in the cytosol. acetylornithine transaminase (EC 2.6.1.11), encoded by ERR2221243.contigs.RAST.CDS.2240.
- ATP + L-glutamate => ADP + L-Glutamate 5-phosphate in the cytosol. glutamate 5-kinase (EC 2.7.2.11), encoded by ERR2221243.contigs.RAST.CDS.4466.
- L-Glutamate 5-phosphate + H+ + NADPH <=> L-Glutamate 5-semialdehyde + NADP+ + phosphate in the cytosol. Glutamate-5-semialdehyde dehydrogenase, reversible (EC 1.2.1.41), encoded by ERR2221243.contigs.RAST.CDS.4465.
- N(2)-acetyl-L-ornithine + L-glutamate <=> N-acetyl-L-glutamate(2-) + Ornithine in the cytosol. ornithine transacetylase (EC 2.3.1.35), encoded by ERR2221243.contigs.RAST.CDS.2238.
- N-acetyl-L-glutamate(2-) + ATP => N-acetyl-L-gamma-glutamyl phosphate(3-) + ADP in the cytosol. acetylglutamate kinase (EC 2.7.2.8), encoded by ERR2221243.contigs.RAST.CDS.2239.
- Ornithine => Ammonium + L-proline in the cytosol. ornithine cyclodeaminase (EC 4.3.1.12), encoded by ERR2221243.contigs.RAST.CDS.3009.
- NADP+ + L-proline <=> 1-Pyrroline-5-carboxylate + 2 H+ + NADPH in the cytosol. L-ProlineNADP+ 5-oxidoreductase (EC 1.5.1.2), encoded by (ERR2221243.contigs.RAST.CDS.1272 or ERR2221243.contigs.RAST.CDS.4662) or ERR2221243.contigs.RAST.CDS.4844.
- 2-Oxoglutarate + O2 + L-proline => trans-4-hydroxy-L-proline + CO2 + Succinate in the cytosol. L-Proline,2-oxoglutarate:oxygen oxidoreductase (4-hydroxylating) (EC 1.14.11.2), encoded by ERR2221243.contigs.RAST.CDS.5593.
- trans-4-hydroxy-L-proline + FAD <=> L-1-Pyrroline-3-hydroxy-5-carboxylate + FADH2 + H+ in the cytosol. Proline dehydrogenase (trans-4-Hydroxy-L-proline) (EC 1.5.99.8), encoded by ERR2221243.contigs.RAST.CDS.3763 or ERR2221243.contigs.RAST.CDS.3595 or ERR2221243.contigs.RAST.CDS.5952.
- NAD+ + L-proline => 1-Pyrroline-5-carboxylate + 2 H+ + NADH in the cytosol. L-ProlineNAD+ 5-Oxidoreductase (EC 1.5.1.2, 1.5.99.8), encoded by ERR2221243.contigs.RAST.CDS.4662 or ERR2221243.contigs.RAST.CDS.1272.
- FAD + L-proline => 1-Pyrroline-5-carboxylate + FADH2 + H+ in the cytosol. Proline Dehydrogenase (EC 1.5.-.-, 1.5.99.8), encoded by ERR2221243.contigs.RAST.CDS.5952 or ERR2221243.contigs.RAST.CDS.3595 or ERR2221243.contigs.RAST.CDS.3763.
- 2-Oxoglutarate + Ornithine => L-Glutamate 5-semialdehyde + L-glutamate in the cytosol. ornithine transaminase (EC 2.6.1.13), encoded by ERR2221243.contigs.RAST.CDS.3197.
- S-Adenosyl-L-methionine + H+ => S-Adenosylmethioninamine + CO2 in the cytosol. Adenosylmethionine Decarboxylase (EC 4.1.1.50), encoded by ERR2221243.contigs.RAST.CDS.5627 or ERR2221243.contigs.RAST.CDS.3447.
- Allophanate + H2O + 3 H+ => 2 CO2 + 2 Ammonium in the cytosol. allophanate hydrolase (EC 3.5.1.54), encoded by ERR2221243.contigs.RAST.CDS.4175 and ERR2221243.contigs.RAST.CDS.4176.
- 4-Guanidinobutanamide + H2O => 4-Guanidinobutanoate + Ammonium in the cytosol. amidase (EC 3.5.1.4), encoded by ERR2221243.contigs.RAST.CDS.1998 or ERR2221243.contigs.RAST.CDS.5287.
- H2O + 2-Phenylacetamide => Ammonium + phenylacetate in the cytosol. amidase (EC 3.5.1.4), encoded by ERR2221243.contigs.RAST.CDS.5287 or ERR2221243.contigs.RAST.CDS.1998.
- Acetamide + H2O => Acetate + Ammonium in the cytosol. amidase (EC 3.5.1.4), encoded by ERR2221243.contigs.RAST.CDS.1998 or ERR2221243.contigs.RAST.CDS.5287.
- Acrylamide + H2O => acrylate + Ammonium in the cytosol. amidase (EC 3.5.1.4), encoded by ERR2221243.contigs.RAST.CDS.5287 or ERR2221243.contigs.RAST.CDS.1998.
- L-arginine + H+ => agmatinium(2+) + CO2 in the cytosol. arginine decarboxylase (EC 4.1.1.19), encoded by ERR2221243.contigs.RAST.CDS.2673.
- agmatinium(2+) + H2O => Putrescine + Urea in the cytosol. agmatinase (EC 3.5.3.11), encoded by ERR2221243.contigs.RAST.CDS.5175 or ERR2221243.contigs.RAST.CDS.329 or ERR2221243.contigs.RAST.CDS.331 or ERR2221243.contigs.RAST.CDS.324.
- 2-Oxoglutarate + Putrescine => 4-Aminobutanal + L-glutamate in the cytosol. Putrescine Transaminase (EC 2.6.1.29), encoded by ERR2221243.contigs.RAST.CDS.4569.
- H2O + 2 H+ + Urea => CO2 + 2 Ammonium in the cytosol. urease (EC 3.5.1.5), encoded by (ERR2221243.contigs.RAST.CDS.2141 and ERR2221243.contigs.RAST.CDS.2143 and ERR2221243.contigs.RAST.CDS.2142) or (ERR2221243.contigs.RAST.CDS.2144 and ERR2221243.contigs.RAST.CDS.2147 and ERR2221243.contigs.RAST.CDS.2145 and ERR2221243.contigs.RAST.CDS.2146).
- 2-Oxoglutarate + erythro-4-hydroxy-L-glutamate(1-) => 4-hydroxy-2-oxoglutarate(2-) + L-glutamate in the cytosol. L-Erythro-4-Hydroxyglutamate:2-Oxoglutarate Aminotransferase (EC 2.6.1.1), encoded by ERR2221243.contigs.RAST.CDS.4527 or ERR2221243.contigs.RAST.CDS.443 or ERR2221243.contigs.RAST.CDS.302 or ERR2221243.contigs.RAST.CDS.2353 or ERR2221243.contigs.RAST.CDS.586 or ERR2221243.contigs.RAST.CDS.219 or ERR2221243.contigs.RAST.CDS.3676 or ERR2221243.contigs.RAST.CDS.3591 or ERR2221243.contigs.RAST.CDS.939 or ERR2221243.contigs.RAST.CDS.1723 or ERR2221243.contigs.RAST.CDS.3943 or ERR2221243.contigs.RAST.CDS.6208 or ERR2221243.contigs.RAST.CDS.2928.
- 4-hydroxy-2-oxoglutarate(2-) <=> glyoxylate + Pyruvate in the cytosol. 2-dehydro-3-deoxy-phosphogluconate aldolase (EC 4.1.2.14), encoded by (ERR2221243.contigs.RAST.CDS.5473 or ERR2221243.contigs.RAST.CDS.1963) and (ERR2221243.contigs.RAST.CDS.1963 or ERR2221243.contigs.RAST.CDS.5473).
- 5-Methylthioadenosine + H2O => 5-Methylthio-D-ribose + Adenine in the cytosol. methylthioadenosine nucleosidase (EC 3.2.2.16), encoded by (ERR2221243.contigs.RAST.CDS.4866 or ERR2221243.contigs.RAST.CDS.3030) and (ERR2221243.contigs.RAST.CDS.3030 or ERR2221243.contigs.RAST.CDS.4866).
- 5-Methylthio-D-ribose + ATP => 5-Methylthio-5-deoxy-D-ribose 1-phosphate + ADP + H+ in the cytosol. 5-methylthioribose kinase (EC 2.7.1.100), encoded by ERR2221243.contigs.RAST.CDS.5286.
- 5-Methylthio-5-deoxy-D-ribose 1-phosphate <=> 5-Methylthio-5-deoxy-D-ribulose 1-phosphate in the cytosol. 5-Methylthioribose-1-Phosphate Isomerase (EC 5.3.1.23), encoded by ERR2221243.contigs.RAST.CDS.5285.
- 5-Methylthio-5-deoxy-D-ribulose 1-phosphate => 2,3-diketo-5-methylthio-1-phosphopentane + H2O in the cytosol. 5-Methylthio-5-Deoxy-D-Ribulose 1-Phosphate Dehydratase (EC 4.2.1.109), encoded by ERR2221243.contigs.RAST.CDS.5292.
- L-arginine + H+ + NADPH + O2 => H2O + NADP+ + N-(omega)-Hydroxyarginine in the cytosol. Nitric Oxide Synthase (Intermediate Forming) (EC 1.14.13.39), encoded by ERR2221243.contigs.RAST.CDS.5398.
- NADPH + 2 N-(omega)-Hydroxyarginine + 2 O2 => 2 L-citrulline + 2 H2O + H+ + NADP+ + 2 Nitric oxide in the cytosol. N-(omega)-Hydroxyarginine,NADPH:oxygen oxidoreductase (nitric-oxide-forming) (EC 1.14.13.165), encoded by ERR2221243.contigs.RAST.CDS.5398.

Subsystem: Arginine and proline metabolism